# Inositol phosphate metabolism - Terrisporobacter petrolearius
KEGG pathway tpet00562
Organism: Terrisporobacter petrolearius (Prokaryotes > Bacteria > Clostridia > Terrisporobacter)
The steps and any description are KEGG's general ones. This genome's genes are matched to them by orthology.
Class: Metabolism > Carbohydrate metabolism

## Reactions
  1-Phosphatidyl-D-myo-inositol => Inositol 1-phosphate. 1-Phosphatidyl-D-myo-inositol + H2O <=> Inositol 1-phosphate + 1,2-Diacyl-sn-glycerol (R03332, EC 3.1.4.3). Catalysed by phospholipase C: TPHSE_36910.
  Glycerone phosphate => D-Glyceraldehyde 3-phosphate. D-Glyceraldehyde 3-phosphate <=> Glycerone phosphate (R01015, EC 5.3.1.1). Catalysed by triosephosphate isomerase (TIM): tpiA (TPHSE_04240).
